Fatty Acid Metabolism in Hydrocarboniphaga daqingensis CGMCC 1 7049
Subsystem of EMBL GEMs Hydrocarboniphaga daqingensis CGMCC 1 7049, a genome-scale metabolic model of Hydrocarboniphaga daqingensis CGMCC 1 7049. It holds 4 reactions and 3 genes.
The model file names no subsystems; reactions are grouped by the subsystem or pathway that their identifiers have in BiGG, VMH, KEGG or MetaCyc, so a group may be only a fragment of its pathway.

1. Palmitoyl CoA desaturase  n C160CoA   n C161CoA, EC 1.14.19.1
   H+ + NADPH + O2 + Palmitoyl-CoA (n-C16:0CoA) → 2 H2O + Hexadecenoyl-CoA (n-C16:1CoA) + NADP+  (cytosol)
   Genes: WP_072895064.1 or WP_072896080.1

2. Stearoyl CoA desaturase  n C180CoA   n C181CoA, EC 1.14.19.1
   H+ + NADPH + O2 + Stearoyl-CoA (n-C18:0CoA) → 2 H2O + NADP+ + Octadecenoyl-CoA (n-C18:1CoA)  (cytosol)
   Genes: WP_072894950.1 or WP_072895064.1

3. Fatty acid synthase  n C120, EC 2.3.1.85
   Decanoate (n-C10:0) + 3 H+ + Malonyl-CoA + 2 NADPH → CO2 + CoA + Dodecanoate (n-C12:0) + H2O + 2 NADP+  (cytosol)

4. FAS200
   3 H+ + Malonyl-CoA + 2 NADPH + Octadecanoate (n-C18:0) → CO2 + CoA + H2O + 2 NADP+ + Arachidic acid  (cytosol)

Genes: WP_072895064.1, WP_072896080.1, WP_072894950.1